Peptidoglycan biosynthesis in Paraconexibacter algicola

Class: Cell wall biogenesis. Proteins placed by automatic annotation (unreviewed entries).

Member: D-alanine--D-alanine ligase (EC 6.3.2.4). Genes: ddl (C7Y72_05870, A0A2T4UJ02), ddl (C7Y72_06045, A0A2T4UJ29)
  2 D-alanine + ATP = D-alanyl-D-alanine + ADP + phosphate + H(+) [RHEA:11224]
Member: UDP-N-acetylmuramate dehydrogenase (EC 1.3.1.98). Genes: murB (C7Y72_17925, A0A2T4UDE5)
  UDP-N-acetyl-alpha-D-muramate + NADP(+) = UDP-N-acetyl-3-O-(1-carboxyvinyl)-alpha-D-glucosamine + NADPH + H(+) [RHEA:12248]
Member: glutamate racemase (EC 5.1.1.3). Genes: murI (C7Y72_15545, A0A2T4UF35)
  L-glutamate = D-glutamate [RHEA:12813]
Member: UDP-N-acetylmuramoyl-L-alanine--D-glutamate ligase (EC 6.3.2.9). Genes: murD (C7Y72_17605, A0A2T4UD88)
  UDP-N-acetyl-alpha-D-muramoyl-L-alanine + D-glutamate + ATP = UDP-N-acetyl-alpha-D-muramoyl-L-alanyl-D-glutamate + ADP + phosphate + H(+) [RHEA:16429]
Member: UDP-N-acetylglucosamine 1-carboxyvinyltransferase (EC 2.5.1.7). Genes: murA (C7Y72_22495, A0A2T4UBD6)
  phosphoenolpyruvate + UDP-N-acetyl-alpha-D-glucosamine = UDP-N-acetyl-3-O-(1-carboxyvinyl)-alpha-D-glucosamine + phosphate [RHEA:18681]
Member: UDP-N-acetylmuramate--L-alanine ligase (EC 6.3.2.8). Genes: murC (C7Y72_17590, A0A2T4UD83)
  UDP-N-acetyl-alpha-D-muramate + L-alanine + ATP = UDP-N-acetyl-alpha-D-muramoyl-L-alanine + ADP + phosphate + H(+) [RHEA:23372]
Member: UDP-N-acetylmuramoyl-L-alanyl-D-glutamate--2,6-diaminopimelate ligase (EC 6.3.2.13). Genes: murE (C7Y72_17620, A0A2T4UD96)
  UDP-N-acetyl-alpha-D-muramoyl-L-alanyl-D-glutamate + meso-2,6-diaminopimelate + ATP = UDP-N-acetyl-alpha-D-muramoyl-L-alanyl-gamma-D-glutamyl-meso-2,6-diaminopimelate + ADP + phosphate + H(+) [RHEA:23676]
Member: UDP-N-acetylmuramoyl-tripeptide--D-alanyl-D-alanine ligase (EC 6.3.2.10). Genes: murF (C7Y72_17615, A0A2T4UDF9)
  D-alanyl-D-alanine + UDP-N-acetyl-alpha-D-muramoyl-L-alanyl-gamma-D-glutamyl-meso-2,6-diaminopimelate + ATP = UDP-N-acetyl-alpha-D-muramoyl-L-alanyl-gamma-D-glutamyl-meso-2,6-diaminopimeloyl-D-alanyl-D-alanine + ADP + phosphate + H(+) [RHEA:28374]
Member: phospho-N-acetylmuramoyl-pentapeptide-transferase (EC 2.7.8.13). Genes: mraY (C7Y72_17610, A0A2T4UD98)
  UDP-N-acetyl-alpha-D-muramoyl-L-alanyl-gamma-D-glutamyl-meso-2,6-diaminopimeloyl-D-alanyl-D-alanine + di-trans,octa-cis-undecaprenyl phosphate = di-trans,octa-cis-undecaprenyl diphospho-N-acetyl-alpha-D-muramoyl-L-alanyl-D-glutamyl-meso-2,6-diaminopimeloyl-D-alanyl-D-alanine + UMP [RHEA:28386]
Member: undecaprenyldiphospho-muramoylpentapeptide beta-N-acetylglucosaminyltransferase (EC 2.4.1.227). Genes: murG (C7Y72_17595, A0A2T4UD90)
  di-trans,octa-cis-undecaprenyl diphospho-N-acetyl-alpha-D-muramoyl-L-alanyl-D-glutamyl-meso-2,6-diaminopimeloyl-D-alanyl-D-alanine + UDP-N-acetyl-alpha-D-glucosamine = di-trans,octa-cis-undecaprenyl diphospho-[N-acetyl-alpha-D-glucosaminyl-(1->4)]-N-acetyl-alpha-D-muramoyl-L-alanyl-D-glutamyl-meso-2,6-diaminopimeloyl-D-alanyl-D-alanine + UDP + H(+) [RHEA:31227]
Member: lipid II isoglutaminyl synthase (glutamine-hydrolyzing) (EC 6.3.5.13); glutaminase (EC 3.5.1.2). Genes: gatD (C7Y72_20505, A0A2T4UCK1)
  beta-D-GlcNAc-(1->4)-Mur2Ac(oyl-L-Ala-gamma-D-Glu-L-Lys-D-Ala-D-Ala)-di-trans,octa-cis-undecaprenyl diphosphate + L-glutamine + ATP + H2O = beta-D-GlcNAc-(1->4)-Mur2Ac(oyl-L-Ala-D-isoglutaminyl-L-Lys-D-Ala-D-Ala)-di-trans,octa-cis-undecaprenyl diphosphate + L-glutamate + ADP + phosphate + H(+) [RHEA:57928]
  L-glutamine + H2O = L-glutamate + NH4(+) [RHEA:15889]
Member: lipid II isoglutaminyl synthase (glutamine-hydrolyzing) (EC 6.3.5.13). Genes: murT (C7Y72_20515, A0A2T4UCK6)
  beta-D-GlcNAc-(1->4)-Mur2Ac(oyl-L-Ala-gamma-D-Glu-L-Lys-D-Ala-D-Ala)-di-trans,octa-cis-undecaprenyl diphosphate + L-glutamine + ATP + H2O = beta-D-GlcNAc-(1->4)-Mur2Ac(oyl-L-Ala-D-isoglutaminyl-L-Lys-D-Ala-D-Ala)-di-trans,octa-cis-undecaprenyl diphosphate + L-glutamate + ADP + phosphate + H(+) [RHEA:57928]
  beta-D-GlcNAc-(1->4)-Mur2Ac(oyl-L-Ala-gamma-D-O-P-Glu-L-Lys-D-Ala-D-Ala)-di-trans,octa-cis-undecaprenyl diphosphate + NH4(+) = beta-D-GlcNAc-(1->4)-Mur2Ac(oyl-L-Ala-D-isoglutaminyl-L-Lys-D-Ala-D-Ala)-di-trans,octa-cis-undecaprenyl diphosphate + phosphate + H(+) [RHEA:57932]
  beta-D-GlcNAc-(1->4)-Mur2Ac(oyl-L-Ala-gamma-D-Glu-L-Lys-D-Ala-D-Ala)-di-trans,octa-cis-undecaprenyl diphosphate + ATP = beta-D-GlcNAc-(1->4)-Mur2Ac(oyl-L-Ala-gamma-D-O-P-Glu-L-Lys-D-Ala-D-Ala)-di-trans,octa-cis-undecaprenyl diphosphate + ADP [RHEA:59488]
Other members. Genes: C7Y72_17120 (A0A2T4UD11), mviN (C7Y72_14865, A0A2T4UEP5), C7Y72_15515 (A0A2T4UF11), C7Y72_03240 (A0A2T4UHL6), C7Y72_06330 (A0A2T4UJ74), C7Y72_11855 (A0A2T4ULZ5), C7Y72_07290 (A0A2T4UNG1)
